Cysteine and methionine metabolism - Pseudodesulfovibrio methanolicus
KEGG pathway pmen00270
Organism: Pseudodesulfovibrio methanolicus (Prokaryotes > Bacteria > Thermodesulfobacteriota > Pseudodesulfovibrio)
Projected from a reference pathway through KEGG orthologs, so not all of it need apply to this organism.
Only part of this genome's gene assignments is listed here.
Class: Metabolism > Amino acid metabolism

[Methionine degradation (module M00035, partly present)]
(1) L-Methionine => S-Adenosyl-L-methionine. Orthophosphate + Diphosphate + S-Adenosyl-L-methionine <=> ATP + L-Methionine + H2O (R00177, EC 2.5.1.6). Catalysed by S-adenosylmethionine synthetase: metK (V8V93_08020).
(2) S-Adenosyl-L-methionine => S-Adenosyl-L-homocysteine. Reaction R04858.
(3) S-Adenosyl-L-homocysteine => L-Homocysteine. S-Adenosyl-L-homocysteine + H2O <=> Adenosine + L-Homocysteine (R00192, EC 3.13.2.1). Catalysed by adenosylhomocysteinase: ahcY (V8V93_17990).
(4) L-Serine + L-Homocysteine => L-Cystathionine. Reaction R01290.

[Further reactions]
- S-Adenosyl-L-methionine => S-Adenosylmethioninamine. S-Adenosyl-L-methionine + H+ <=> S-Adenosylmethioninamine + CO2 (R00178, EC 4.1.1.50). Catalysed by S-adenosylmethionine decarboxylase: speD (V8V93_03810).
- 5'-Methylthioadenosine => S-Methyl-5-thio-D-ribose 1-phosphate. 5'-Methylthioadenosine + Orthophosphate <=> Adenine + S-Methyl-5-thio-D-ribose 1-phosphate (R01402, EC 2.4.2.28). Catalysed by 5'-methylthioadenosine phosphorylase: mtnP (V8V93_12425).
- S-Methyl-5-thio-D-ribose 1-phosphate <=> S-Methyl-5-thio-D-ribulose 1-phosphate (R04420, EC 5.3.1.23). Catalysed by methylthioribose-1-phosphate isomerase: mtnA (V8V93_09755).
- O-Succinyl-L-homoserine => L-Cystathionine. O-Succinyl-L-homoserine + L-Cysteine <=> L-Cystathionine + Succinate (R03260, EC 2.5.1.48). Catalysed by cystathionine gamma-synthase: V8V93_01735.
- L-Serine <=> O-Acetyl-L-serine. L-Serine + Acetyl-CoA <=> O-Acetyl-L-serine + CoA (R00586, EC 2.3.1.30). Catalysed by serine O-acetyltransferase: epsC (V8V93_11290).
- O-Acetyl-L-homoserine => L-Homocysteine. O-Acetyl-L-homoserine + Thiosulfate + Thioredoxin + H+ <=> L-Homocysteine + Sulfite + Thioredoxin disulfide + Acetate (R02026). Catalysed by cystathionine gamma-synthase: V8V93_01735.
- O-Acetyl-L-homoserine => L-Cystathionine. O-Acetyl-L-homoserine + L-Cysteine <=> L-Cystathionine + Acetate (R03217, EC 2.5.1.48). Catalysed by cystathionine gamma-synthase: V8V93_01735.
- O-Succinyl-L-homoserine => 2-Oxobutanoate. O-Succinyl-L-homoserine + H2O <=> 2-Oxobutanoate + Succinate + Ammonia (R00999, EC 2.5.1.48). Catalysed by cystathionine gamma-synthase: V8V93_01735.
- 2-Oxobutanoate <=> (S)-2-Aminobutanoate. (S)-2-Aminobutanoate + 2-Oxoglutarate <=> 2-Oxobutanoate + L-Glutamate (R10991, EC 2.6.1.42). Catalysed by branched-chain amino acid aminotransferase: V8V93_13430.
- O-Succinyl-L-homoserine => L-Homocysteine. O-Succinyl-L-homoserine + Hydrogen sulfide <=> L-Homocysteine + Succinate (R01288, EC 2.5.1.48). Catalysed by cystathionine gamma-synthase: V8V93_01735.

[Modules complete in this genome]
- Cysteine biosynthesis, serine => cysteine (M00021)
